Pantothenate and CoA biosynthesis - Eutrema salsugineum (saltwater cress)
KEGG pathway eus00770
Organism: Eutrema salsugineum (saltwater cress) (Eukaryotes > Plants > Eudicots > Mustard family)
Projected from a reference pathway through KEGG orthologs, so not all of it need apply to this organism.
Class: Metabolism > Metabolism of cofactors and vitamins

[Coenzyme A biosynthesis, pantothenate => CoA (module M00120, complete in this genome)]
Step 1: Pantothenate => D-4'-Phosphopantothenate. ATP + Pantothenate <=> ADP + D-4'-Phosphopantothenate (R03018, EC 2.7.1.33). Catalysed by type II pantothenate kinase: EUTSA_v10023550mg.
Step 2: D-4'-Phosphopantothenate => (R)-4'-Phosphopantothenoyl-L-cysteine. ATP + D-4'-Phosphopantothenate + L-Cysteine <=> AMP + Diphosphate + (R)-4'-Phosphopantothenoyl-L-cysteine (R04230, EC 6.3.2.51). Catalysed by phosphopantothenate---cysteine ligase (ATP): EUTSA_v10014147mg.
Step 3: (R)-4'-Phosphopantothenoyl-L-cysteine => Pantetheine 4'-phosphate. (R)-4'-Phosphopantothenoyl-L-cysteine <=> Pantetheine 4'-phosphate + CO2 (R03269, EC 4.1.1.36). Catalysed by phosphopantothenoylcysteine decarboxylase: EUTSA_v10012360mg, EUTSA_v10021520mg.
Step 4: Pantetheine 4'-phosphate <=> Dephospho-CoA. ATP + Pantetheine 4'-phosphate <=> Diphosphate + Dephospho-CoA (R03035, EC 2.7.7.3). Catalysed by pantetheine-phosphate adenylyltransferase: EUTSA_v10022875mg.
Step 5: Dephospho-CoA => CoA. ATP + Dephospho-CoA <=> ADP + CoA (R00130, EC 2.7.1.24). Catalysed by dephospho-CoA kinase: EUTSA_v10017190mg, EUTSA_v10017203mg.

[Pyrimidine degradation, uracil => beta-alanine, thymine => 3-aminoisobutanoate (module M00046, complete in this genome)]
Step 1: Uracil <=> 5,6-Dihydrouracil. 5,6-Dihydrouracil + NADP+ <=> Uracil + NADPH + H+ (R00978, EC 1.3.1.2). Catalysed by dihydropyrimidine dehydrogenase (NADP+): EUTSA_v10020777mg.
Step 2: 5,6-Dihydrouracil => 3-Ureidopropionate. 5,6-Dihydrouracil + H2O <=> 3-Ureidopropionate (R02269, EC 3.5.2.2). Catalysed by dihydropyrimidinase: EUTSA_v10013212mg.
Step 3: 3-Ureidopropionate => beta-Alanine. 3-Ureidopropionate + H2O <=> beta-Alanine + CO2 + Ammonia (R00905, EC 3.5.1.6). Catalysed by beta-ureidopropionase: EUTSA_v10004324mg.
Step 4: New starting compound: Thymine => (R)-5,6-Dihydrothymine. (R)-5,6-Dihydrothymine + NADP+ <=> Thymine + NADPH + H+ (R01415, EC 1.3.1.2). Catalysed by dihydropyrimidine dehydrogenase (NADP+): EUTSA_v10020777mg.
Step 5: (R)-5,6-Dihydrothymine => (R)-3-Ureidoisobutyrate. (R)-5,6-Dihydrothymine + H2O <=> (R)-3-Ureidoisobutyrate (R03055, EC 3.5.2.2). Catalysed by dihydropyrimidinase: EUTSA_v10013212mg.
Step 6: (R)-3-Ureidoisobutyrate => (R)-3-Amino-2-methylpropanoate. (R)-3-Ureidoisobutyrate + H2O <=> (R)-3-Amino-2-methylpropanoate + CO2 + Ammonia (R04666, EC 3.5.1.6). Catalysed by beta-ureidopropionase: EUTSA_v10004324mg.

[Pantothenate biosynthesis, 2-oxoisovalerate/spermine => pantothenate (module M00913, partly present)]
Step 1: 3-Methyl-2-oxobutanoic acid => 2-Dehydropantoate. 5,10-Methylenetetrahydrofolate + 3-Methyl-2-oxobutanoic acid + H2O <=> Tetrahydrofolate + 2-Dehydropantoate (R01226, EC 2.1.2.11). Catalysed by 3-methyl-2-oxobutanoate hydroxymethyltransferase: EUTSA_v10001521mg.
Step 2: 2-Dehydropantoate <=> (R)-Pantoate. Reaction R02472. No gene is listed for this step.
Step 3: New starting compound: Spermine => 3-Aminopropanal. Spermine + Oxygen + H2O <=> Spermidine + 3-Aminopropanal + Hydrogen peroxide (R09076, EC 1.5.3.17). Catalysed by polyamine oxidase: EUTSA_v10005954mg, EUTSA_v10016573mg, EUTSA_v10018447mg.
Step 4: 3-Aminopropanal => beta-Alanine. 3-Aminopropanal + NAD+ + H2O <=> beta-Alanine + NADH + H+ (R00904, EC 1.2.1.3). Catalysed by aldehyde dehydrogenase (NAD+): EUTSA_v10007303mg, EUTSA_v10010271mg, EUTSA_v10011438mg, EUTSA_v10020345mg, EUTSA_v10022980mg, EUTSA_v10024844mg, EUTSA_v10025045mg.
Step 5: (R)-Pantoate + beta-Alanine => Pantothenate. ATP + (R)-Pantoate + beta-Alanine <=> AMP + Diphosphate + Pantothenate (R02473, EC 6.3.2.1). Catalysed by pantoate--beta-alanine ligase: EUTSA_v10004618mg.

[Further reactions]
- L-Valine <=> 3-Methyl-2-oxobutanoic acid. L-Valine + 2-Oxoglutarate <=> 3-Methyl-2-oxobutanoic acid + L-Glutamate (R01214, EC 2.6.1.42). Catalysed by branched-chain amino acid aminotransferase: EUTSA_v10007897mg, EUTSA_v10007903mg, EUTSA_v10010409mg, EUTSA_v10011586mg, EUTSA_v10011608mg.
- Pantetheine 4'-phosphate <=> Dephospho-CoA. Dephospho-CoA + H2O <=> Pantetheine 4'-phosphate + AMP (R03036, EC 3.6.1.9). Catalysed by ectonucleotide pyrophosphatase/phosphodiesterase family member 1/3: EUTSA_v10024984mg.
- CoA + Apo-[acyl-carrier protein] => Acyl-carrier protein + Adenosine 3',5'-bisphosphate. CoA + Apo-[acyl-carrier protein] <=> Adenosine 3',5'-bisphosphate + Acyl-carrier protein (R01625, EC 2.7.8.-). Catalysed by 4'-phosphopantetheinyl transferase: EUTSA_v10018973mg, EUTSA_v10021266mg.
- Pyruvate => (S)-2-Acetolactate. (S)-2-Acetolactate + CO2 <=> 2 Pyruvate (R00226, EC 2.2.1.6). Catalysed by acetolactate synthase I/II/III large subunit: EUTSA_v10010177mg, EUTSA_v10011030mg; acetolactate synthase I/III small subunit: EUTSA_v10016107mg, EUTSA_v10016569mg.
- (S)-2-Acetolactate => (R)-2,3-Dihydroxy-3-methylbutanoate. (R)-2,3-Dihydroxy-3-methylbutanoate + NADP+ <=> (S)-2-Acetolactate + NADPH + H+ (R04439, EC 1.1.1.86). Catalysed by ketol-acid reductoisomerase: EUTSA_v10005853mg.
- (R)-2,3-Dihydroxy-3-methylbutanoate => 3-Methyl-2-oxobutanoic acid. (R)-2,3-Dihydroxy-3-methylbutanoate <=> 3-Methyl-2-oxobutanoic acid + H2O (R04441, EC 4.2.1.9). Catalysed by dihydroxy-acid dehydratase: EUTSA_v10002451mg.
- Pantetheine => Pantetheine 4'-phosphate. ATP + Pantetheine <=> ADP + Pantetheine 4'-phosphate (R02971, EC 2.7.1.33). Catalysed by type II pantothenate kinase: EUTSA_v10023550mg.
- N-((R)-Pantothenoyl)-L-cysteine => (R)-4'-Phosphopantothenoyl-L-cysteine. ATP + N-((R)-Pantothenoyl)-L-cysteine <=> ADP + (R)-4'-Phosphopantothenoyl-L-cysteine (R04391, EC 2.7.1.33). Catalysed by type II pantothenate kinase: EUTSA_v10023550mg.

[Compounds on the reference map, across all species]
CoA; Pyruvate; L-Aspartate; Adenosine 3',5'-bisphosphate; L-Cysteine; beta-Alanine; Uracil; 3-Methyl-2-oxobutanoic acid; L-Valine; Acyl-carrier protein; 5,6-Dihydrouracil; (R)-Pantoate; Spermine; Pantetheine; Pantothenate; Dephospho-CoA; 2-Dehydropantoate; (R)-4-Dehydropantoate; (R)-3,3-Dimethylmalate; Pantetheine 4'-phosphate; 3-Ureidopropionate; D-4'-Phosphopantothenate; Apo-[acyl-carrier protein]; N-((R)-Pantothenoyl)-L-cysteine; (R)-2,3-Dihydroxy-3-methylbutanoate; (R)-4'-Phosphopantothenoyl-L-cysteine; 3-Aminopropanal; Pantothenol; (S)-2-Acetolactate; (R)-4-Phosphopantoate

[Modules complete in this genome]
- Valine/isoleucine biosynthesis, pyruvate => valine / 2-oxobutanoate => isoleucine (M00019)
- Pyrimidine degradation, uracil => beta-alanine, thymine => 3-aminoisobutanoate (M00046)
- Coenzyme A biosynthesis, pantothenate => CoA (M00120)

[Related pathways]
- Glycolysis / Gluconeogenesis; Pyrimidine metabolism; Alanine, aspartate and glutamate metabolism; Cysteine and methionine metabolism; Arginine and proline metabolism; beta-Alanine metabolism; Propanoate metabolism
